A KEGG organism pathway
Organism: Achromobacter sp. B7 (Prokaryotes > Bacteria > Betaproteobacteria > Achromobacter)
The steps and any description are KEGG's general ones. This genome's genes are matched to them by orthology.

## Reactions
* 1D-myo-Inositol 3-phosphate => myo-Inositol. 1D-myo-Inositol 3-phosphate + H2O <=> myo-Inositol + Orthophosphate (R01187, EC 3.1.3.25). Catalysed by myo-inositol-1(or 4)-monophosphatase: DVB37_03520, DVB37_18490.
* 1-Phosphatidyl-D-myo-inositol => Inositol 1-phosphate. 1-Phosphatidyl-D-myo-inositol + H2O <=> Inositol 1-phosphate + 1,2-Diacyl-sn-glycerol (R03332, EC 3.1.4.3). Catalysed by phospholipase C: DVB37_05795, DVB37_08110, DVB37_10080, DVB37_23860.
* Inositol 1-phosphate => myo-Inositol. Inositol 1-phosphate + H2O <=> myo-Inositol + Orthophosphate (R01185, EC 3.1.3.25). Catalysed by myo-inositol-1(or 4)-monophosphatase: DVB37_03520, DVB37_18490.
* 3-Oxopropanoate => Acetyl-CoA. 3-Oxopropanoate + CoA + NAD+ <=> Acetyl-CoA + CO2 + NADH + H+ (R00705, EC 1.2.1.18, 1.2.1.27). Catalysed by malonate-semialdehyde dehydrogenase (acetylating) / methylmalonate-semialdehyde dehydrogenase: mmsA (DVB37_06115), mmsA (DVB37_24165).
* 3-Oxopropanoate => Acetyl-CoA. 3-Oxopropanoate + CoA + NADP+ <=> Acetyl-CoA + CO2 + NADPH + H+ (R00706, EC 1.2.1.18). Catalysed by malonate-semialdehyde dehydrogenase (acetylating) / methylmalonate-semialdehyde dehydrogenase: mmsA.
* Glycerone phosphate => D-Glyceraldehyde 3-phosphate. D-Glyceraldehyde 3-phosphate <=> Glycerone phosphate (R01015, EC 5.3.1.1). Catalysed by triosephosphate isomerase (TIM): DVB37_05265.
* myo-Inositol 4-phosphate => myo-Inositol. myo-Inositol 4-phosphate + H2O <=> myo-Inositol + Orthophosphate (R01186, EC 3.1.3.25). Catalysed by myo-inositol-1(or 4)-monophosphatase: DVB37_03520, DVB37_18490.

## Compounds on the reference map, across all species
Acetyl-CoA; D-Glucose 6-phosphate; Glycerone phosphate; D-Glyceraldehyde 3-phosphate; myo-Inositol; D-Glucuronate; 3-Oxopropanoate; D-Tagaturonate; 1,2-Diacyl-sn-glycerol; 2,4,6/3,5-Pentahydroxycyclohexanone; Inositol 1-phosphate; 1-Phosphatidyl-D-myo-inositol; Phytic acid; 1D-myo-Inositol 1,4-bisphosphate; 1D-myo-Inositol 1,3,4-trisphosphate; D-myo-Inositol 1,4,5-trisphosphate; 1D-myo-Inositol 1,3,4,5-tetrakisphosphate; 1-Phosphatidyl-1D-myo-inositol 4-phosphate; 1D-myo-Inositol 1,3,4,5,6-pentakisphosphate; myo-Inositol 4-phosphate; D-Bornesitol; L-Bornesitol; 1D-myo-Inositol 3-phosphate; D-myo-Inositol 1,3-bisphosphate; D-myo-Inositol 3,4-bisphosphate; 3D-3,5/4-Trihydroxycyclohexane-1,2-dione; 1D-myo-Inositol 1,3,4,6-tetrakisphosphate; 1D-myo-Inositol 3,4,5,6-tetrakisphosphate; 1-Phosphatidyl-1D-myo-inositol 3-phosphate; D-myo-Inositol 1,2,4,5,6-pentakisphosphate; Inositol 1,2,3,5,6-pentakisphosphate; 1-Phosphatidyl-D-myo-inositol 4,5-bisphosphate; Phosphatidylinositol-3,4,5-trisphosphate; scyllo-Inositol; 2-Deoxy-5-keto-D-gluconic acid; 2-Deoxy-5-keto-D-gluconic acid 6-phosphate; 1-Phosphatidyl-1D-myo-inositol 3,4-bisphosphate; 1D-myo-Inositol 1,4,5,6-tetrakisphosphate; 1-Phosphatidyl-1D-myo-inositol 3,5-bisphosphate; 1-Phosphatidyl-1D-myo-inositol 5-phosphate; 5-Deoxy-D-glucuronate; CDP-1L-myo-inositol; Bis(1L-myo-inositol)-3,1'-phosphate 1-phosphate; 1D-chiro-Inositol; 1-Keto-D-chiro-inositol; 3-Dehydro-scyllo-inosose; 5-Dehydro-L-gluconate

The pathway described above: Inositol phosphate metabolism - Achromobacter sp. B7
KEGG pathway achb00562
Class: Metabolism > Carbohydrate metabolism

## Related pathways
* Glycolysis / Gluconeogenesis; Citrate cycle (TCA cycle); Pentose and glucuronate interconversions; Glycerophospholipid metabolism
